Organism: Solanum lycopersicum
Source: MapMan bin assignment (PLAZA 5.0)

Subcluster B (2):
- LOC101254863 (uncharacterized LOC101254863)
- LOC101264315 (uncharacterized LOC101264315)

Subcluster D (1):
Solyc02g071930.2

Subcluster E (2):
- LOC101252994 (uncharacterized LOC101252994)
- LOC101257861 (uncharacterized LOC101257861)

Subcluster G (1):
- LOC101255437 (mitochondrial import inner membrane translocase subunit TIM50)

Subcluster H/CPL1-2 (2):
LOC101250435, LOC101266384

Subcluster H/CPL3-4 (3):
- Solyc07g005450.3
- Solyc07g005460.4
- Solyc12g063050.3

Subcluster I (5):
Solyc09g008950.1 LOC101257552 LOC101245485 LOC101251060 Solyc06g069450.4

Subcluster J (2):
LOC101247564 Solyc01g058590.1

MapMan bin: Protein modification > phosphorylation > protein aspartate phosphatase superfamily > FCP phosphatase families
Identifier: 18.4.26.1
Parent bin: Protein modification > phosphorylation > protein aspartate phosphatase superfamily
Child terms with annotated genes: Protein modification > phosphorylation > protein aspartate phosphatase superfamily > FCP phosphatase families > subcluster B phosphatase (2); Protein modification > phosphorylation > protein aspartate phosphatase superfamily > FCP phosphatase families > subcluster D phosphatase (1); Protein modification > phosphorylation > protein aspartate phosphatase superfamily > FCP phosphatase families > subcluster E phosphatase (2); Protein modification > phosphorylation > protein aspartate phosphatase superfamily > FCP phosphatase families > subcluster G phosphatase (1); Protein modification > phosphorylation > protein aspartate phosphatase superfamily > FCP phosphatase families > subcluster H/CPL1-2 phosphatase (2); Protein modification > phosphorylation > protein aspartate phosphatase superfamily > FCP phosphatase families > subcluster H/CPL3-4 phosphatase (3); Protein modification > phosphorylation > protein aspartate phosphatase superfamily > FCP phosphatase families > subcluster I phosphatase (5); Protein modification > phosphorylation > protein aspartate phosphatase superfamily > FCP phosphatase families > subcluster J phosphatase (2)
